Peptidoglycan biosynthesis in Sphaerotilus hippei

Class: Cell wall biogenesis. Proteins placed by automatic annotation (unreviewed entries).

Member: D-alanine--D-alanine ligase (EC 6.3.2.4). Genes: ddl (C7444_10539, A0A318H1P7)
  2 D-alanine + ATP = D-alanyl-D-alanine + ADP + phosphate + H(+) [RHEA:11224]
Member: UDP-N-acetylmuramate dehydrogenase (EC 1.3.1.98). Genes: murB (C7444_106113, A0A318H143)
  UDP-N-acetyl-alpha-D-muramate + NADP(+) = UDP-N-acetyl-3-O-(1-carboxyvinyl)-alpha-D-glucosamine + NADPH + H(+) [RHEA:12248]
Member: glutamate racemase (EC 5.1.1.3). Genes: murI (C7444_111137, A0A318GYE0)
  L-glutamate = D-glutamate [RHEA:12813]
Member: UDP-N-acetylmuramoyl-L-alanine--D-glutamate ligase (EC 6.3.2.9). Genes: murD (C7444_10535, A0A318H1N0)
  UDP-N-acetyl-alpha-D-muramoyl-L-alanine + D-glutamate + ATP = UDP-N-acetyl-alpha-D-muramoyl-L-alanyl-D-glutamate + ADP + phosphate + H(+) [RHEA:16429]
Member: UDP-N-acetylglucosamine 1-carboxyvinyltransferase (EC 2.5.1.7). Genes: murA (C7444_10758, A0A318H373)
  phosphoenolpyruvate + UDP-N-acetyl-alpha-D-glucosamine = UDP-N-acetyl-3-O-(1-carboxyvinyl)-alpha-D-glucosamine + phosphate [RHEA:18681]
Member: UDP-N-acetylmuramate--L-alanine ligase (EC 6.3.2.8). Genes: murC (C7444_10538, A0A318HCD2)
  UDP-N-acetyl-alpha-D-muramate + L-alanine + ATP = UDP-N-acetyl-alpha-D-muramoyl-L-alanine + ADP + phosphate + H(+) [RHEA:23372]
Member: UDP-N-acetylmuramoyl-L-alanyl-D-glutamate--2,6-diaminopimelate ligase (EC 6.3.2.13); UDP-N-acetylmuramoyl-tripeptide--D-alanyl-D-alanine ligase (EC 6.3.2.10). Genes: murF (C7444_10533, A0A318H4G1)
  UDP-N-acetyl-alpha-D-muramoyl-L-alanyl-D-glutamate + meso-2,6-diaminopimelate + ATP = UDP-N-acetyl-alpha-D-muramoyl-L-alanyl-gamma-D-glutamyl-meso-2,6-diaminopimelate + ADP + phosphate + H(+) [RHEA:23676]
  D-alanyl-D-alanine + UDP-N-acetyl-alpha-D-muramoyl-L-alanyl-gamma-D-glutamyl-meso-2,6-diaminopimelate + ATP = UDP-N-acetyl-alpha-D-muramoyl-L-alanyl-gamma-D-glutamyl-meso-2,6-diaminopimeloyl-D-alanyl-D-alanine + ADP + phosphate + H(+) [RHEA:28374]
Member: peptidoglycan glycosyltransferase (EC 2.4.99.28). Genes: mtgA (C7444_11775, A0A318GWI1), C7444_11645 (A0A318GZ39), mrdB (C7444_1056, A0A318H296), ftsW (C7444_10536, A0A318H2C6), C7444_105220 (A0A318H6Q5)
  [GlcNAc-(1->4)-Mur2Ac(oyl-L-Ala-gamma-D-Glu-L-Lys-D-Ala-D-Ala)](n)-di-trans,octa-cis-undecaprenyl diphosphate + beta-D-GlcNAc-(1->4)-Mur2Ac(oyl-L-Ala-gamma-D-Glu-L-Lys-D-Ala-D-Ala)-di-trans,octa-cis-undecaprenyl diphosphate = [GlcNAc-(1->4)-Mur2Ac(oyl-L-Ala-gamma-D-Glu-L-Lys-D-Ala-D-Ala)](n+1)-di-trans,octa-cis-undecaprenyl diphosphate + di-trans,octa-cis-undecaprenyl diphosphate + H(+) [RHEA:23708]
Member: phospho-N-acetylmuramoyl-pentapeptide-transferase (EC 2.7.8.13). Genes: mraY (C7444_10534, A0A318H9I0)
  UDP-N-acetyl-alpha-D-muramoyl-L-alanyl-gamma-D-glutamyl-meso-2,6-diaminopimeloyl-D-alanyl-D-alanine + di-trans,octa-cis-undecaprenyl phosphate = di-trans,octa-cis-undecaprenyl diphospho-N-acetyl-alpha-D-muramoyl-L-alanyl-D-glutamyl-meso-2,6-diaminopimeloyl-D-alanyl-D-alanine + UMP [RHEA:28386]
Member: undecaprenyldiphospho-muramoylpentapeptide beta-N-acetylglucosaminyltransferase (EC 2.4.1.227). Genes: murG (C7444_10537, A0A318H5Z6)
  di-trans,octa-cis-undecaprenyl diphospho-N-acetyl-alpha-D-muramoyl-L-alanyl-D-glutamyl-meso-2,6-diaminopimeloyl-D-alanyl-D-alanine + UDP-N-acetyl-alpha-D-glucosamine = di-trans,octa-cis-undecaprenyl diphospho-[N-acetyl-alpha-D-glucosaminyl-(1->4)]-N-acetyl-alpha-D-muramoyl-L-alanyl-D-glutamyl-meso-2,6-diaminopimeloyl-D-alanyl-D-alanine + UDP + H(+) [RHEA:31227]
Other members. Genes: murJ (C7444_11570, A0A318H114), ftsI (C7444_10532, A0A318H1B6), mrdA (C7444_1057, A0A318H5W0), C7444_101274 (A0A318H644), C7444_10191 (A0A318HAE8)
